A KEGG organism pathway
Organism: Allorhizobium ampelinum (Prokaryotes > Bacteria > Alphaproteobacteria > Allorhizobium)
Projected from a reference pathway through KEGG orthologs, so not all of it need apply to this organism.

Reaction sequence 1 (genes listed for only part of it):
1. GTP => Formamidopyrimidine nucleoside triphosphate. GTP + H2O <=> Formamidopyrimidine nucleoside triphosphate (R00428, EC 3.5.4.16). Catalysed by GTP cyclohydrolase IA: folE (Avi_2207).
2. Formamidopyrimidine nucleoside triphosphate => 2,5-Diaminopyrimidine nucleoside triphosphate. Formamidopyrimidine nucleoside triphosphate + H2O <=> 2,5-Diaminopyrimidine nucleoside triphosphate + Formate (R05046, EC 3.5.4.16). Catalysed by GTP cyclohydrolase IA: folE.
3. 2,5-Diaminopyrimidine nucleoside triphosphate <=> 2,5-Diamino-6-(5'-triphosphoryl-3',4'-trihydroxy-2'-oxopentyl)-amino-4-oxopyrimidine (R05048, EC 3.5.4.16). Catalysed by GTP cyclohydrolase IA: folE.
4. 2,5-Diamino-6-(5'-triphosphoryl-3',4'-trihydroxy-2'-oxopentyl)-amino-4-oxopyrimidine => 7,8-Dihydroneopterin 3'-triphosphate. 7,8-Dihydroneopterin 3'-triphosphate + H2O <=> 2,5-Diamino-6-(5'-triphosphoryl-3',4'-trihydroxy-2'-oxopentyl)-amino-4-oxopyrimidine (R04639, EC 3.5.4.16). Catalysed by GTP cyclohydrolase IA: folE.
5. 7,8-Dihydroneopterin 3'-triphosphate => Dihydroneopterin phosphate. Reaction R04638. No gene is listed for this step.
6. Dihydroneopterin phosphate => 7,8-Dihydroneopterin. Reaction R04621. No gene is listed for this step.
  Alternative to steps 5-6: 7,8-Dihydroneopterin 3'-triphosphate => 7,8-Dihydroneopterin. 7,8-Dihydroneopterin 3'-triphosphate + 3 H2O <=> 7,8-Dihydroneopterin + 3 Orthophosphate (R04620, EC 3.1.3.1). Catalysed by alkaline phosphatase: Avi_0605; alkaline phosphatase D: Avi_4157.
7. 7,8-Dihydroneopterin => 6-(Hydroxymethyl)-7,8-dihydropterin. 7,8-Dihydroneopterin <=> Glycolaldehyde + 6-(Hydroxymethyl)-7,8-dihydropterin (R03504, EC 4.1.2.25). Catalysed by 7,8-dihydroneopterin aldolase/epimerase/oxygenase: folB (Avi_2247).
8. 6-(Hydroxymethyl)-7,8-dihydropterin => 6-Hydroxymethyl-7,8-dihydropterin diphosphate. ATP + 6-(Hydroxymethyl)-7,8-dihydropterin <=> AMP + 6-Hydroxymethyl-7,8-dihydropterin diphosphate (R03503, EC 2.7.6.3). Catalysed by 2-amino-4-hydroxy-6-hydroxymethyldihydropteridine diphosphokinase: folK (Avi_2248).
9. From the product of step 7: 6-(Hydroxymethyl)-7,8-dihydropterin => Dihydropteroate. 6-(Hydroxymethyl)-7,8-dihydropterin + 4-Aminobenzoate <=> Dihydropteroate + H2O (R03066, EC 2.5.1.15). Catalysed by dihydropteroate synthase: folP (Avi_2246).
10. From the product of step 8: 6-Hydroxymethyl-7,8-dihydropterin diphosphate => Dihydropteroate. 6-Hydroxymethyl-7,8-dihydropterin diphosphate + 4-Aminobenzoate <=> Diphosphate + Dihydropteroate (R03067, EC 2.5.1.15). Catalysed by dihydropteroate synthase: folP.
11. Dihydropteroate => Dihydrofolate. ATP + Dihydropteroate + L-Glutamate <=> ADP + Orthophosphate + Dihydrofolate (R02237, EC 6.3.2.12, 6.3.2.17). Catalysed by dihydrofolate synthase / folylpolyglutamate synthase: folC (Avi_0024).
12. Dihydrofolate <=> Tetrahydrofolate. Tetrahydrofolate + NAD+ <=> Dihydrofolate + NADH + H+ (R00936, EC 1.5.1.3). Catalysed by dihydrofolate reductase: folA (Avi_2819). Alternatively: Tetrahydrofolate + NADP+ <=> Dihydrofolate + NADPH + H+ (R00939, EC 1.5.1.3). Catalysed by dihydrofolate reductase: folA.

Reaction sequence 2:
1. GTP => Formamidopyrimidine nucleoside triphosphate. Reaction R00428 (folE), as in step 1 of reaction sequence 1.
2. Formamidopyrimidine nucleoside triphosphate => 2,5-Diaminopyrimidine nucleoside triphosphate. Reaction R05046 (folE), as in step 2 of reaction sequence 1.
3. 2,5-Diaminopyrimidine nucleoside triphosphate => 2,5-Diamino-6-(5'-triphosphoryl-3',4'-trihydroxy-2'-oxopentyl)-amino-4-oxopyrimidine. Reaction R05048 (folE), as in step 3 of reaction sequence 1.
4. 2,5-Diamino-6-(5'-triphosphoryl-3',4'-trihydroxy-2'-oxopentyl)-amino-4-oxopyrimidine => 7,8-Dihydroneopterin 3'-triphosphate. Reaction R04639 (folE), as in step 4 of reaction sequence 1.
5. 7,8-Dihydroneopterin 3'-triphosphate => 6-Carboxy-5,6,7,8-tetrahydropterin. 7,8-Dihydroneopterin 3'-triphosphate + H2O <=> 6-Carboxy-5,6,7,8-tetrahydropterin + Acetaldehyde + Triphosphate (R09959, EC 4.1.2.50). Catalysed by 6-pyruvoyltetrahydropterin/6-carboxytetrahydropterin synthase: exsC (Avi_3717).
6. 6-Carboxy-5,6,7,8-tetrahydropterin => 7-Carboxy-7-carbaguanine. 6-Carboxy-5,6,7,8-tetrahydropterin <=> 7-Carboxy-7-carbaguanine + Ammonia (R10002, EC 4.3.99.3). Catalysed by 7-carboxy-7-deazaguanine synthase: exsD (Avi_3716).
7. 7-Carboxy-7-carbaguanine => 7-Cyano-7-carbaguanine. 2 ATP + Ammonia + 7-Carboxy-7-carbaguanine <=> 2 AMP + 2 Diphosphate + 7-Cyano-7-carbaguanine (R09978, EC 6.3.4.20). Catalysed by 7-cyano-7-deazaguanine synthase: exsB (Avi_3719).
8. 7-Cyano-7-carbaguanine => 7-Aminomethyl-7-carbaguanine. 7-Aminomethyl-7-carbaguanine + 2 NADP+ <=> 7-Cyano-7-carbaguanine + 2 NADPH + 2 H+ (R07605, EC 1.7.1.13). Catalysed by 7-cyano-7-deazaguanine reductase: Avi_3262.

Reaction sequence 3:
1. GTP => (8S)-3',8-Cyclo-7,8-dihydroguanosine 5'-triphosphate. GTP + S-Adenosyl-L-methionine + Reduced acceptor <=> (8S)-3',8-Cyclo-7,8-dihydroguanosine 5'-triphosphate + 5'-Deoxyadenosine + L-Methionine + Acceptor (R09394, EC 4.1.99.22). Catalysed by GTP 3',8-cyclase: moaA (Avi_2072), moaA (Avi_7629).
2. (8S)-3',8-Cyclo-7,8-dihydroguanosine 5'-triphosphate => Precursor Z. (8S)-3',8-Cyclo-7,8-dihydroguanosine 5'-triphosphate + H2O <=> Precursor Z + Diphosphate (R11372, EC 4.6.1.17). Catalysed by cyclic pyranopterin monophosphate synthase: moaC (Avi_2568).
3. Precursor Z => Molybdopterin. Precursor Z + 2 Thiocarboxy-[sulfur-carrier protein] <=> Molybdopterin + 2 Sulfur-carrier protein (R09395, EC 2.8.1.12). Catalysed by molybdopterin synthase catalytic subunit: moaE (Avi_1553).
4. Molybdopterin => Adenylated molybdopterin. ATP + Molybdopterin <=> Diphosphate + Adenylated molybdopterin (R09726, EC 2.7.7.75). Catalysed by molybdopterin adenylyltransferase: moaB (Avi_0940).
5. Adenylated molybdopterin => Molybdoenzyme molybdenum cofactor. Adenylated molybdopterin + Molybdate <=> Molybdoenzyme molybdenum cofactor + AMP + H2O (R09735, EC 2.10.1.1). Catalysed by molybdopterin molybdotransferase: moeA (Avi_2569).

Further reactions:
  GTP => 2,5-Diamino-6-(5-phospho-D-ribosylamino)pyrimidin-4(3H)-one. GTP + 4 H2O <=> Formate + 2,5-Diamino-6-(5-phospho-D-ribosylamino)pyrimidin-4(3H)-one + 2 Orthophosphate (R00425, EC 3.5.4.25). Catalysed by 3,4-dihydroxy 2-butanone 4-phosphate synthase / GTP cyclohydrolase II: ribA (Avi_1014).
  7,8-Dihydroneopterin 3'-triphosphate => 6-Pyruvoyltetrahydropterin. 7,8-Dihydroneopterin 3'-triphosphate <=> 6-Pyruvoyltetrahydropterin + Triphosphate (R04286, EC 4.2.3.12). Catalysed by 6-pyruvoyltetrahydropterin/6-carboxytetrahydropterin synthase: exsC.
  7,8-Dihydroneopterin => 7,8-Dihydroxanthopterin. 7,8-Dihydroneopterin + Oxygen <=> 7,8-Dihydroxanthopterin + Formate + Glycolaldehyde (R11037, EC 1.13.11.81). Catalysed by 7,8-dihydroneopterin aldolase/epimerase/oxygenase: folB.
  7,8-Dihydroneopterin <=> 7,8-Dihydromonapterin (R11073, EC 5.1.99.8). Catalysed by 7,8-dihydroneopterin aldolase/epimerase/oxygenase: folB.
  Dihydrofolate <=> Folate. Dihydrofolate + NAD+ <=> Folate + NADH + H+ (R02235, EC 1.5.1.3). Catalysed by dihydrofolate reductase: folA.
  Folate => Tetrahydrofolate. Tetrahydrofolate + 2 NAD+ <=> Folate + 2 NADH + 2 H+ (R00937, EC 1.5.1.3). Catalysed by dihydrofolate reductase: folA.
  Tetrahydrofolate <=> THF-L-glutamate. ATP + Tetrahydrofolate + L-Glutamate <=> ADP + Orthophosphate + THF-L-glutamate (R00942, EC 6.3.2.17). Catalysed by dihydrofolate synthase / folylpolyglutamate synthase: folC.
  Folate => Tetrahydrofolate. Tetrahydrofolate + 2 NADP+ <=> Folate + 2 NADPH + 2 H+ (R00940, EC 1.5.1.3). Catalysed by dihydrofolate reductase: folA.
  Dihydrofolate <=> Folate. Dihydrofolate + NADP+ <=> Folate + NADPH + H+ (R02236, EC 1.5.1.3). Catalysed by dihydrofolate reductase: folA.
  4a-Hydroxytetrahydrobiopterin => Dihydrobiopterin. 4a-Hydroxytetrahydrobiopterin <=> Dihydrobiopterin + H2O (R04734, EC 4.2.1.96). Catalysed by 4a-hydroxytetrahydrobiopterin dehydratase: Avi_4174.
  7,8-Dihydrobiopterin => Tetrahydrobiopterin. Tetrahydrobiopterin + NADP+ <=> 7,8-Dihydrobiopterin + NADPH + H+ (R11765, EC 1.5.1.3). Catalysed by dihydrofolate reductase: folA.
  Molybdoenzyme molybdenum cofactor => Guanylyl molybdenum cofactor. Molybdoenzyme molybdenum cofactor + GTP <=> Guanylyl molybdenum cofactor + Diphosphate (R11581, EC 2.7.7.77). Catalysed by molybdenum cofactor guanylyltransferase: mobA (Avi_2070).
  Molybdoenzyme molybdenum cofactor => Cytidylyl molybdenum cofactor. Molybdoenzyme molybdenum cofactor + CTP <=> Cytidylyl molybdenum cofactor + Diphosphate (R11582, EC 2.7.7.76). Catalysed by molybdenum cofactor cytidylyltransferase: Avi_5614.
  Chorismate => 4-Amino-4-deoxychorismate. Chorismate + L-Glutamine <=> 4-Amino-4-deoxychorismate + L-Glutamate (R01716, EC 2.6.1.85). Catalysed by para-aminobenzoate synthetase component I: pabB (Avi_3703).
  4-Amino-4-deoxychorismate => 4-Aminobenzoate. 4-Amino-4-deoxychorismate <=> 4-Aminobenzoate + Pyruvate (R05553, EC 4.1.3.38). Catalysed by 4-amino-4-deoxychorismate lyase: Avi_3704.
  THF-polyglutamate <=> THF-polyglutamate. ATP + THF-polyglutamate(n) + L-Glutamate <=> ADP + Orthophosphate + THF-polyglutamate(n+1) (R04241, EC 6.3.2.17). Catalysed by dihydrofolate synthase / folylpolyglutamate synthase: folC.

Compounds on the reference map, across all species:
GTP; Tetrahydrofolate; 5-Phospho-alpha-D-ribose 1-diphosphate; 4-Hydroxybenzoate; Chorismate; Glycolaldehyde; Dihydrobiopterin; Tetrahydrobiopterin; Dihydrofolate; Folate; 4-Aminobenzoate; Sepiapterin; Dihydropteroate; 5,6,7,8-Tetrahydromethanopterin; 6-(Hydroxymethyl)-7,8-dihydropterin; 2,5-Diamino-6-(5-phospho-D-ribosylamino)pyrimidin-4(3H)-one; Pyrimidodiazepine; 7,8-Dihydrobiopterin; THF-polyglutamate; 6-Pyruvoyltetrahydropterin; 6-Lactoyl-5,6,7,8-tetrahydropterin; 6-Hydroxymethyl-7,8-dihydropterin diphosphate; 7,8-Dihydroneopterin; 7,8-Dihydroneopterin 3'-triphosphate; Formamidopyrimidine nucleoside triphosphate; 2,5-Diaminopyrimidine nucleoside triphosphate; Molybdopterin; Dihydroneopterin phosphate; Neopterin; 7,8-Dihydromethanopterin; 2,5-Diamino-6-(5'-triphosphoryl-3',4'-trihydroxy-2'-oxopentyl)-amino-4-oxopyrimidine; Biopterin; THF-L-glutamate; 4-Amino-4-deoxychorismate; 4a-Hydroxytetrahydrobiopterin; 7-Cyano-7-carbaguanine; 7-Aminomethyl-7-carbaguanine; Molybdoenzyme molybdenum cofactor; Precursor Z; Tetrahydrosarcinapterin; Adenylated molybdopterin; Guanylyl molybdenum cofactor; 6-Carboxy-5,6,7,8-tetrahydropterin; 7-Carboxy-7-carbaguanine; L-threo-Tetrahydrobiopterin; 4-(beta-D-Ribofuranosyl)aniline 5'-phosphate; N-[(7,8-Dihydropterin-6-yl)methyl]-4-(beta-D-ribofuranosyl)aniline 5'-phosphate; 7,8-Dihydroneopterin 2'-phosphate; 7,8-Dihydroneopterin 2',3'-cyclic phosphate; 5,6,7,8-Tetrahydromonapterin; 7,8-Dihydromonapterin; 7,8-Dihydroxanthopterin; 7,8-Dihydromonapterin 3'-triphosphate; 4-(beta-D-Ribofuranosyl)phenol 5'-phosphate; (8S)-3',8-Cyclo-7,8-dihydroguanosine 5'-triphosphate; Cytidylyl molybdenum cofactor; Thio-molybdenum cofactor; 6-(1'-Hydroxy-2'-oxopropyl)-tetrahydropterin

This pathway is Folate biosynthesis - Allorhizobium ampelinum.
KEGG pathway avi00790
Class: Metabolism > Metabolism of cofactors and vitamins

Modules complete in this genome:
  Tetrahydrofolate biosynthesis, GTP => THF (M00126)
  Molybdenum cofactor biosynthesis, GTP => molybdenum cofactor (M00880)
  PreQ1 biosynthesis, GTP => 7-Aminomethyl-7-deazaguanine (M00988)

Related pathways:
  Purine metabolism; Benzoate degradation; Phenylalanine, tyrosine and tryptophan biosynthesis; One carbon pool by folate; Methane metabolism
